NAD(+) biosynthesis in Chryseomicrobium excrementi

Class: Cofactor biosynthesis. Proteins placed by automatic annotation (unreviewed entries).

Sub-pathway: iminoaspartate from L-aspartate (oxidase route)
Step 1 of 1: L-aspartate oxidase (EC 1.4.3.16). Genes: CQS04_08160 (A0A2M9F105)
  L-aspartate + O2 = iminosuccinate + H2O2 [RHEA:25876]

Sub-pathway: nicotinate D-ribonucleotide from nicotinate
Step 1 of 1: nicotinate phosphoribosyltransferase (EC 6.3.4.21). Genes: CQS04_13300 (A0A2M9EWJ3)
  5-phospho-alpha-D-ribose 1-diphosphate + nicotinate + ATP + H2O = nicotinate beta-D-ribonucleotide + ADP + phosphate + diphosphate [RHEA:36163]

Sub-pathway: quinolinate from iminoaspartate
Step 1 of 1: quinolinate synthase (EC 2.5.1.72). Genes: nadA (CQS04_08150, A0A2M9F0X7)
  iminosuccinate + dihydroxyacetone phosphate = quinolinate + phosphate + 2 H2O + H(+) [RHEA:25888]

Sub-pathway: nicotinate D-ribonucleotide from quinolinate
Step 1 of 1: nicotinate-nucleotide diphosphorylase (carboxylating) (EC 2.4.2.19). Genes: nadC (CQS04_08155, A0A2M9F0X6)
  nicotinate beta-D-ribonucleotide + CO2 + diphosphate = quinolinate + 5-phospho-alpha-D-ribose 1-diphosphate + 2 H(+) [RHEA:12733]

Sub-pathway: deamido-NAD(+) from nicotinate D-ribonucleotide
Step 1 of 1: nicotinate-nucleotide adenylyltransferase (EC 2.7.7.18). Genes: nadD (CQS04_01220, A0A2M9F233)
  nicotinate beta-D-ribonucleotide + ATP + H(+) = deamido-NAD(+) + diphosphate [RHEA:22860]

Sub-pathway: NAD(+) from deamido-NAD(+) (ammonia route)
Step 1 of 1: NAD(+) synthase (EC 6.3.1.5). Genes: nadE (CQS04_13295, A0A2M9EWJ1)
  deamido-NAD(+) + NH4(+) + ATP = AMP + diphosphate + NAD(+) + H(+) [RHEA:21188]
